A KEGG organism pathway
Organism: Acinetobacter radioresistens (Prokaryotes > Bacteria > other Gammaproteobacteria > Acinetobacter)
The steps and any description are KEGG's general ones. This genome's genes are matched to them by orthology.
Only part of this genome's gene assignments is listed here.

Reactions:
- Sulfatide => Galactosylceramide. Sulfatide + H2O <=> Galactosylceramide + Sulfate (R04856, EC 3.1.6.1). Catalysed by arylsulfatase: DOM24_10290.

This pathway is Sphingolipid metabolism - Acinetobacter radioresistens.
KEGG pathway arj00600
Class: Metabolism > Lipid metabolism
